AMP biosynthesis via de novo pathway in Mycobacterium kyorinense

Class: Purine metabolism. Proteins placed by automatic annotation (unreviewed entries).

Sub-pathway: AMP from IMP
Step 1 of 2: adenylosuccinate synthase (EC 6.3.4.4). Genes: purA (AWC14_09875, A0A1X1XQ98)
  IMP + L-aspartate + GTP = N(6)-(1,2-dicarboxyethyl)-AMP + GDP + phosphate + 2 H(+) [RHEA:15753]
